# Novobiocin biosynthesis - Acinetobacter indicus
KEGG pathway aid00401
Organism: Acinetobacter indicus (Prokaryotes > Bacteria > other Gammaproteobacteria > Acinetobacter)
The steps and any description are KEGG's general ones. This genome's genes are matched to them by orthology.
Class: Metabolism > Biosynthesis of other secondary metabolites

Reactions:
* L-Tyrosine <=> 3-(4-Hydroxyphenyl)pyruvate. L-Tyrosine + 2-Oxoglutarate <=> 3-(4-Hydroxyphenyl)pyruvate + L-Glutamate (R00734, EC 2.6.1.1, 2.6.1.9). Catalysed by aspartate aminotransferase: CTZ23_09745; histidinol-phosphate aminotransferase: CTZ23_05245, CTZ23_12280.
* Prephenate => 3-(4-Hydroxyphenyl)pyruvate. Prephenate + NAD+ <=> 3-(4-Hydroxyphenyl)pyruvate + CO2 + NADH + H+ (R01728, EC 1.3.1.12). Catalysed by cyclohexadieny/prephenate dehydrogenase / 3-phosphoshikimate 1-carboxyvinyltransferase: CTZ23_05250.
